Organism: Wohlfahrtiimonas chitiniclastica SH04. Proteins placed by automatic annotation (unreviewed entries).

Sub-pathway: ADP-L-glycero-beta-D-manno-heptose from D-glycero-beta-D-manno-heptose 7-phosphate
Step 1 of 4: D-glycero-beta-D-manno-heptose-7-phosphate kinase (EC 2.7.1.167); D-glycero-beta-D-manno-heptose 1-phosphate adenylyltransferase (EC 2.7.7.70). Genes: hldE (F387_01917, L8XWX0)
  D-glycero-beta-D-manno-heptose 7-phosphate + ATP = D-glycero-beta-D-manno-heptose 1,7-bisphosphate + ADP + H(+) [RHEA:27473]
  D-glycero-beta-D-manno-heptose 1-phosphate + ATP + H(+) = ADP-D-glycero-beta-D-manno-heptose + diphosphate [RHEA:27465]

Pathway: ADP-L-glycero-beta-D-manno-heptose biosynthesis (nucleotide-sugar biosynthesis) in Wohlfahrtiimonas chitiniclastica SH04.
